Organism: Gimesia algae. Proteins placed by automatic annotation (unreviewed entries).

Member: 6-carboxytetrahydropterin synthase (EC 4.1.2.50). Genes: queD_1 (Pan161_23560, A0A517VCH2), queD_2 (Pan161_62130, A0A517VNB6)
  7,8-dihydroneopterin 3'-triphosphate + H2O = 6-carboxy-5,6,7,8-tetrahydropterin + triphosphate + acetaldehyde + 2 H(+) [RHEA:27966]
Member: 7-carboxy-7-deazaguanine synthase (EC 4.3.99.3). Genes: queE (Pan161_27810, A0A517VDP2)
  6-carboxy-5,6,7,8-tetrahydropterin + H(+) = 7-carboxy-7-carbaguanine + NH4(+) [RHEA:27974]
Member: 7-cyano-7-deazaguanine synthase (EC 6.3.4.20). Genes: queC (Pan161_37250, A0A517VGC1)
  7-carboxy-7-carbaguanine + NH4(+) + 2 ATP = 7-cyano-7-carbaguanine + 2 AMP + 2 diphosphate + 2 H(+) [RHEA:27982]

Pathway: 7-cyano-7-deazaguanine biosynthesis (purine metabolism) in Gimesia algae.
